# IgSF CAM signaling - Lutzomyia longipalpis
KEGG pathway lll04517
Organism: Lutzomyia longipalpis (Eukaryotes > Animals > Insects > Diptera)
Projected from a reference pathway through KEGG orthologs, so not all of it need apply to this organism.
Only part of this genome's gene assignments is listed here.

Interactions and regulation (reference wiring, genes placed by orthology):
* 129789577 [NRCAM] binds 129789577 [NRCAM].
* Fak activates Src64B.
* Src64B activates Rho1.
* sl activates D-myo-Inositol 1,4,5-trisphosphate.
* cno activates Rap1.
* PDZ-GEF activates Rap1.
* Abl inhibits arm by phosphorylation.
* Magi activates Rap1.
* Akt inhibits sgg by phosphorylation.
* sgg inhibits arm by phosphorylation.
* cora binds alpha-Spec.
* Cdc42 activates IRSp53.
* Pax inhibits Arf51F.
* Arf51F activates RhoL.
* Lar binds Lar.
* Lar activates Liprin-alpha and the complex of ckn + CASK.
* Liprin-alpha activates Grip.
* kek3 binds Lar.
* sns binds sns.
* sns activates the complex of baz + par-6 + aPKC.
* WASp indirectly activates Arpc5 group (Arpc5, Arpc4, Arpc3A, Arpc1, Arp3, Arp2, Arpc2).
* Rho1/RhoL indirectly activates Fak, Pax and 129796062 [MYLK].
* Rho1/RhoL activates Actn.
* Dok indirectly activates vap.
* cno activates smash, Actn, CAP, Vinc and Cdc42.
* sl indirectly activates Calcium cation.
* sl indirectly activates rl.
* drk indirectly activates Pi3K21B/Pi3K92E.
* Pi3K21B/Pi3K92E indirectly activates Akt.
* Vav indirectly activates sl.
* Pi3K21B/Pi3K92E indirectly activates Pdk1.
* Pdk1 indirectly activates Akt.

Genes:
* 129796062: myosin-light-chain kinase [K00907; EC 2.7.11.18]
* Pi3K92E (129794063): phosphatidylinositol-4,5-bisphosphate 3-kinase catalytic subunit alpha/beta/delta [K00922; EC 2.7.1.153]
* sl (129796609): phosphatidylinositol phospholipase C, gamma-1 [K01116; EC 3.1.4.11]
* arm (129788699): catenin beta 1 [K02105]
* Pi3K21B (129796486): phosphoinositide-3-kinase regulatory subunit alpha/beta/delta [K02649]
* sgg (129796371): glycogen synthase kinase 3 beta [K03083; EC 2.7.11.26]
* Traf6 (129795386): TNF receptor-associated factor 6 [K03175; EC 2.3.2.27]
* baz (129790127): partitioning defective protein 3 [K04237]
* vap (129796774): Ras GTPase-activating protein 1 [K04352]
* Rap1 (129793767): Ras-related protein Rap-1A [K04353]
* Cad96Ca (129787043): fibroblast growth factor receptor 1 [K04362; EC 2.7.10.1]
* drk (129786159): growth factor receptor-bound protein 2 [K04364]
* Dsor1 (129786478): mitogen-activated protein kinase kinase 1 [K04368; EC 2.7.12.2]
* rl (129788758): mitogen-activated protein kinase 1/3 [K04371; EC 2.7.11.24]
* RhoL (129796882): ras-like GTP-binding protein RhoL [K04392]
* Cdc42 (129795845): cell division control protein 42 [K04393]
* bsk (129790306): mitogen-activated protein kinase 8/9/10 (c-Jun N-terminal kinase) [K04440; EC 2.7.11.24]
* 129794922: p38 MAP kinase [K04441; EC 2.7.11.24]
* Akt (129786682): RAC serine/threonine-protein kinase [K04456; EC 2.7.11.1]
* Rho1 (129790302): Ras homolog gene family, member A [K04513]
* Appl (129786360): amyloid-beta-like protein isoform X1 [K04520]
* shaker (129790848): potassium voltage-gated channel Shaker-related subfamily A member 1 [K04874]
* IRSp53 (129797396): BAI1-associated protein 2 [K05627]
* Magi (129796046): atrophin-1 interacting protein 3 (BAI1-associated protein 1) [K05631]
* Lar (129788381): receptor-type tyrosine-protein phosphatase F [K05695; EC 3.1.3.48]
* Actn (129795480): actinin alpha 1/4 [K05699]
* Vinc (129787516): vinculin [K05700]
* cno (129790643): afadin [K05702]
* Src64B (129796116): tyrosine-protein kinase Src [K05704; EC 2.7.10.2]
* mys (129788967): integrin beta 1 [K05719]
* Fak (129796468): focal adhesion kinase 1 [K05725; EC 2.7.10.2]
* Csk (129793765): C-terminal Src kinase [K05728; EC 2.7.10.4]
* Vav (129797205): guanine nucleotide exchange factor VAV [K05730]
* Arpc5 (129789975): actin related protein 2/3 complex, subunit 5 [K05754]
* Arpc4 (129785907): actin related protein 2/3 complex, subunit 4 [K05755]
* Arpc3A (129797178): actin related protein 2/3 complex, subunit 3 [K05756]
* Arpc1 (129786685): actin related protein 2/3 complex, subunit 1A/1B [K05757]
* Arpc2 (129789099): actin related protein 2/3 complex, subunit 2 [K05758]
* Pax (129789883): paxillin [K05760]
* aPKC (129794827): atypical protein kinase C iota type [K06069; EC 2.7.11.13]
* smash (129788391): F-box protein 20 [K06084]
* CAP (129792352): sorbin and SH3 domain containing protein 1 [K06086]
* par-6 (129793839): partitioning defective protein 6 [K06093]
* CASK (129791777): calcium/calmodulin-dependent serine protein kinase [K06103; EC 2.7.11.1]
* alpha-Spec (129793471): spectrin alpha, non-erythrocytic (fodrin) [K06114]
* kst (129796238): spectrin alpha chain, non-erythrocytic 1 isoform X1 [K06115]
* Pdk1 (129793648): 3-phosphoinositide dependent protein kinase-1 [K06276; EC 2.7.11.1]
* Fas2 (129795936): neural cell adhesion molecule [K06491]
* Abl (129792196): abelson tyrosine-protein kinase 1 [K06619; EC 2.7.10.2]
* 129789577: neuronal cell adhesion molecule [K06756]
* sli (129795282): slit 2 [K06839]
* NetA (129790192): netrin 1 [K06843]
* csw (129786517): tyrosine-protein phosphatase non-receptor type 11 [K07293; EC 3.1.3.48]
* 129787717: tubulin alpha-1A chain [K07374]
* 129794915: tubulin beta-1 chain [K07375]
* Nrx-IV (129794060): contactin associated protein-like 2 [K07380]
* kek3 (129789847): netrin-G1 ligand [K07523]
* Arf51F (129791995): ADP-ribosylation factor 6 [K07941]
* PDZ-GEF (129793727): Rap guanine nucleotide exchange factor 2 [K08018]
* zip (129793146): myosin heavy chain 9/10/11/14 [K10352]
* 129786386: dynein light chain LC8-type [K10418]
* Mlc-c (129797775): myosin light chain 6 [K12751]
* sqh (129791444): myosin regulatory light chain 12 [K12757]
* Arp2 (129789699): actin-related protein 2 [K17260]
* Arp3 (129791753): actin-related protein 3 [K18584]
* mim (129791811): metastasis suppressor protein 1 [K20128]
* Dok (129788846): docking protein 2 [K20234]
* Grip (129789517): glutamate receptor-interacting protein [K20251]
* ckn (129792613): CASK-interacting protein [K21952]
* WASp (129787427): neural Wiskott-Aldrich syndrome protein [K23612]
* cora (129794974): band 4.1-like protein 1/2/3 [K23961]
* sns (129796028): nephrin [K24496]
* Liprin-alpha (129791802): liprin-alpha [K26226]
* vari (129790999): MAGUK p55 subfamily member 6 [K28619]
